L-phenylalanine degradation in Tritonibacter aquimaris

Class: Amino-acid degradation. Proteins placed by automatic annotation (unreviewed entries).

Other members. Genes: fahA (GG681_14160, A0A844AN12)
